Lipoprotein biosynthesis (N-acyl transfer) in Methylosinus trichosporium OB3b

Class: Protein modification. Proteins placed by automatic annotation (unreviewed entries).

Member: apolipoprotein N-acyltransferase (EC 2.3.1.269). Genes: lnt (CQW49_04835, A0A2D2CX39)
  N-terminal S-1,2-diacyl-sn-glyceryl-L-cysteinyl-[lipoprotein] + a glycerophospholipid = N-acyl-S-1,2-diacyl-sn-glyceryl-L-cysteinyl-[lipoprotein] + a 2-acyl-sn-glycero-3-phospholipid + H(+) [RHEA:48228]
